4-aminobenzoate biosynthesis

Organism: Corchorus capsularis
Source: CcapsularisCyc enzyme list, placed on PMN pathways by enzyme name (computationally predicted pathway/genome database)

Identifier: PWY-6543
Synonyms: pABA biosynthesis I; plastidial PABA biosynthesis; PABA biosynthesis in plastids; p-aminobenzoate biosynthesis I
Pathway class: 4-Aminobenzoate Biosynthesis
Linked pathways: 4-aminobenzoate -> tetrahydrofolate biosynthesis I
Evidence in the reference record: experimental

Summary (from the reference record of this pathway):
4-Aminobenzoate is an important metabolic intermediate, leading to the biosynthesis of various products such as folates, ubiquinone (in eukaryotes), and various bacterial antibiotics (e.g.. candicidin). 4-Aminobenzoate is produced from chorismate in two steps. In the first step EC 2.6.1.85, aminodeoxychorismate synthase, synthesizes 4-amino-4-deoxychorismate from chorismate and L-glutamine. The enzyme is composed from two subunit, PabA and PabB (in some organisms they are fused together into a bifunctional protein). PabA functions as a glutaminase, but only when in complex with PabB. PabB is an aminodeoxychorismate synthase that utilizes chorismate, and the nacent ammonia derived from glutamine hydrolysis by PabA, as substrates. In the absence of PabA, PabB can utilize added ammonia (at a reduced rate) to aminate chorismate and produce 4-amino-4-deoxychorismate [PMID 1637823, 2251281]. In the second step EC 4.1.3.38, aminodeoxychorismate lyase (PabC), forms the final product. The reaction involves the elimination of pyruvate from 4-amino-4-deoxychorismate with concomitant aromatization of the cyclohexadiene ring. The enzyme is classified as an α,β-lyase of the fold-type IV family, and requires pyridoxal 5'-phosphate for activity [PMID 11011151].

Reaction steps:
1. chorismate + L-glutamine => 4-amino-4-deoxychorismate + L-glutamate (EC 2.6.1.85; PABASYN-RXN)
   enzyme: 4-amino-4-deoxychorismate synthase, encoded by CCACVL1_18180
2. 4-amino-4-deoxychorismate => H+ + 4-aminobenzoate + pyruvate (EC 4.1.3.38; ADCLY-RXN)
   enzyme: aminodeoxychorismate lyase, encoded by CCACVL1_23177, CCACVL1_13205

Genes (3): CCACVL1_18180, CCACVL1_23177, CCACVL1_13205
